Path2Models BMID000000140940: Arginine and proline metabolism
Organism: Carsonella ruddii (strain PV)
16 reactions and 8 genes.
The model assigns no subsystems; reactions are grouped by the KEGG pathway of their KEGG reaction, so a group may be only a fragment of its pathway. Arrows are two-way because the pipeline did not curate directions.

1. L-proline:(acceptor) oxidoreductase (MNXR56693_i), EC 1.5.99.8
   H(+) + AH2 + (S)-1-pyrroline-5-carboxylate <-> L-proline + an oxidized electron acceptor  (intracellular)
   Genes: CRP_077

2. L-Proline:NAD+ 5-oxidoreductase (MNXR4062_i), EC 1.5.1.2, 1.5.99.8
   H(+) + H(+) + NADH(2-) + (S)-1-pyrroline-5-carboxylate <-> L-proline + NAD(+)  (intracellular)
   Genes: CRP_077

3. (S)-1-pyrroline-5-carboxylate:NAD+ oxidoreductase (MNXR32068_i), EC 1.5.1.-, 1.5.1.12
   2 H2O + (S)-1-pyrroline-5-carboxylate + NAD(+) <-> H(+) + NADH(2-) + L-glutamate  (intracellular)
   Genes: CRP_077

4. (S)-1-pyrroline-5-carboxylate:NADP+ oxidoreductase (MNXR32829_i), EC 1.5.1.12
   2 H2O + (S)-1-pyrroline-5-carboxylate + NADP(+) <-> H(+) + NADPH + L-glutamate  (intracellular)
   Genes: CRP_077 or MetaCyc_GBZ4_94_MONOMER

5. L-Glutamate 5-semialdehyde:NAD+ oxidoreductase (MNXR32297_i), EC 1.5.1.12
   H2O + L-glutamic 5-semialdehyde zwitterion + NAD(+) <-> 2 H(+) + NADH(2-) + L-glutamate  (intracellular)
   Genes: CRP_077

6. L-Glutamine amidohydrolase (MNXR32746_i), EC 1.4.1.13, 1.4.7.1, 3.5.1.2, 3.5.1.38, 4.3.3.6, 6.3.5.4, 6.3.5.5
   H2O + L-glutamine zwitterion <-> NH4(+) + L-glutamate  (intracellular)
   Genes: MetaCyc_GBZ4_79_MONOMER

7. Carbon-dioxide:ammonia ligase (ADP-forming,carbamate-phosphorylating) (MNXR6370_i), EC 6.3.4.16
   3 H(+) + carbamoyl phosphate(2-) + 2 ADP + phosphate <-> CO(2) + NH4(+) + H2O + 2 ATP  (intracellular)
   Genes: MetaCyc_GBZ4_79_MONOMER

8. ATP:carbamate phosphotransferase (MNXR1064_i), EC 2.7.2.2
   2 H(+) + carbamoyl phosphate(2-) + ADP <-> CO(2) + NH4(+) + ATP  (intracellular)

9. L-1-Pyrroline-3-hydroxy-5-carboxylate:NAD+ oxidoreductase (MNXR26532_i), EC 1.5.1.-, 1.5.1.12
   2 H2O + NAD(+) + 1-pyrroline-3-hydroxy-5-carboxylate <-> H(+) + NADH(2-) + 4-hydroxy-L-glutamate(1-)  (intracellular)
   Genes: CRP_077 or MetaCyc_GBZ4_94_MONOMER

10. L-1-Pyrroline-3-hydroxy-5-carboxylate:NADP+ oxidoreductase (MNXR26535_i), EC 1.5.1.12
   2 H2O + NADP(+) + 1-pyrroline-3-hydroxy-5-carboxylate <-> H(+) + 4-hydroxy-L-glutamate(1-) + NADPH  (intracellular)
   Genes: CRP_077

11. L-erythro-4-Hydroxyglutamate:NAD+ oxidoreductase (MNXR54919_i), EC 1.5.1.12, 1.5.99.8
   H2O + L-4-hydroxyglutamate semialdehyde + NAD(+) <-> 2 H(+) + NADH(2-) + 4-hydroxy-L-glutamate(1-)  (intracellular)
   Genes: CRP_077

12. L-Proline:NADP+ 5-oxidoreductase (MNXR55820_i), EC 1.5.1.2
   2 H(+) + (S)-1-pyrroline-5-carboxylate + NADPH <-> L-proline + NADP(+)  (intracellular)
   Genes: CRP_077

13. R03314 (MNXR2453_i)
   H(+) + H2O + (S)-1-pyrroline-5-carboxylate <-> L-glutamic 5-semialdehyde zwitterion  (intracellular)

14. 2-(Nomega-L-arginino)succinate arginine-lyase (fumarate-forming) (MNXR782_i), EC 4.3.2.1
   L-argininium(1+) + fumarate(2-) <-> (N(omega)-L-arginino)succinate(1-)  (intracellular)
   Genes: MetaCyc_GBZ4_2_MONOMER

15. L-Citrulline:L-aspartate ligase (AMP-forming) (MNXR783_i), EC 6.3.4.5
   H(+) + diphosphate(3-) + AMP + (N(omega)-L-arginino)succinate(1-) <-> L-citrulline zwitterion + ATP + L-aspartate(1-)  (intracellular)
   Genes: CRP_104 or MetaCyc_GBZ4_123_MONOMER

16. Carbamoyl-phosphate:L-ornithine carbamoyltransferase (MNXR3940_i), EC 2.1.3.3
   H(+) + L-citrulline zwitterion + phosphate <-> L-ornithinium(1+) + carbamoyl phosphate(2-)  (intracellular)
   Genes: CRP_011 or MetaCyc_GBZ4_11_MONOMER

Genes: CRP_104, MetaCyc_GBZ4_123_MONOMER, CRP_077, MetaCyc_GBZ4_94_MONOMER, CRP_011, MetaCyc_GBZ4_11_MONOMER, MetaCyc_GBZ4_79_MONOMER, MetaCyc_GBZ4_2_MONOMER